Citrate cycle (TCA cycle) in Rickettsia africae (strain ESF-5)
Subsystem of Path2Models BMID000000141157, a genome-scale metabolic model of Rickettsia africae (strain ESF-5). It holds 23 reactions and 25 genes.
The model assigns no subsystems; reactions are grouped by the KEGG pathway of their KEGG reaction, so a group may be only a fragment of its pathway. Arrows are two-way because the pipeline did not curate directions.

1. oxalosuccinate carboxy-lyase (2-oxoglutarate-forming) (MNXR5404_i), EC 1.1.1.41, 1.1.1.42, 4.1.1.-
   H(+) + oxalatosuccinate(3-) <-> CO(2) + 2-oxoglutarate  (intracellular)
   Genes: RAF_ORF0327 or MetaCyc_GJCT_311_MONOMER

2. R00621 (MNXR59171_i), EC 1.2.4.2
   2 H(+) + 2-oxoglutarate + Thiamine diphosphate <-> CO(2) + 3-Carboxy-1-hydroxypropyl-ThPP  (intracellular)
   Genes: RAF_ORF0219 or RAF_ORF0218 or RAF_ORF0708 or RAF_ORF1130

3. R03316 (MNXR59473_i), EC 1.2.4.2
   [Dihydrolipoyllysine-residue succinyltransferase] S-succinyldihydrolipoyllysine + Thiamine diphosphate <-> 3-Carboxy-1-hydroxypropyl-ThPP + Enzyme N6-(lipoyl)lysine  (intracellular)
   Genes: RAF_ORF0219 or RAF_ORF0218 or RAF_ORF0708 or RAF_ORF1130

4. R03270 (MNXR59470_i), EC 1.2.4.1
   H(+) + [Dihydrolipoyllysine-residue acetyltransferase] S-acetyldihydrolipoyllysine + Thiamine diphosphate <-> 2-Hydroxyethyl-ThPP + Enzyme N6-(lipoyl)lysine  (intracellular)
   Genes: RAF_ORF0323 or RAF_ORF0324 or RAF_ORF0639 or RAF_ORF0708 or RAF_ORF1130

5. pyruvate:thiamin diphosphate acetaldehydetransferase (decarboxylating) (MNXR59103_i), EC 1.2.4.1, 2.2.1.6, 4.1.1.1
   H(+) + H(+) + pyruvate + Thiamine diphosphate <-> CO(2) + 2-Hydroxyethyl-ThPP  (intracellular)
   Genes: RAF_ORF0323 or RAF_ORF0324 or RAF_ORF0639 or RAF_ORF0708 or RAF_ORF1130 or MetaCyc_GJCT_307_MONOMER or MetaCyc_GJCT_308_MONOMER

6. pyruvate:ferredoxin 2-oxidoreductase (CoA-acetylating) (MNXR56605_i), EC 1.2.7.-, 1.2.7.1
   H(+) + CO(2) + reduced ferredoxin + acetyl-CoA(4-) <-> CoA + oxidized ferredoxin + pyruvate  (intracellular)
   Genes: RAF_ORF0323 or RAF_ORF0324 or RAF_ORF0639 or RAF_ORF0708 or RAF_ORF1130

7. 2-oxoglutarate:ferredoxin oxidoreductase (decarboxylating) (MNXR3972_i), EC 1.2.7.3
   2 H(+) + CO(2) + 2 reduced ferredoxin + succinyl-CoA(5-) <-> CoA + 2 oxidized ferredoxin + 2-oxoglutarate  (intracellular)
   Genes: RAF_ORF0218 or RAF_ORF0219 or RAF_ORF0708 or RAF_ORF1130

8. Isocitrate:NAD+ oxidoreductase (decarboxylating) (MNXR31728_i), EC 1.1.1.286, 1.1.1.41
   NAD(+) + isocitrate(3-) <-> NADH(2-) + CO(2) + 2-oxoglutarate  (intracellular)
   Genes: RAF_ORF0327

9. ATP:oxaloacetate carboxy-lyase (transphosphorylating;phosphoenolpyruvate-forming) (MNXR4383_i), EC 4.1.1.49
   CO(2) + ADP + phosphoenolpyruvate <-> ATP + oxaloacetate  (intracellular)

10. acetyl-CoA:oxaloacetate C-acetyltransferase (thioester-hydrolysing) (MNXR1298_i), EC 2.3.3.1, 2.3.3.3, 4.1.3.7
   H2O + acetyl-CoA(4-) + oxaloacetate <-> H(+) + CoA + citrate  (intracellular)
   Genes: RAF_ORF1196 or MetaCyc_GJCT_1098_MONOMER

11. citrate hydro-lyase (cis-aconitate-forming) (MNXR443_i), EC 4.2.1.3, 4.2.1.4
   H2O + cis-aconitate(3-) <-> citrate  (intracellular)
   Genes: RAF_ORF1124 or MetaCyc_GJCT_1039_MONOMER

12. acetyl-CoA:oxaloacetate C-acetyltransferase [(pro-S)-carboxymethyl-forming, ADP-phosphorylating] (MNXR389_i), EC 2.3.3.8, 4.1.3.6
   CoA + citrate + ATP <-> acetyl-CoA(4-) + oxaloacetate + ADP + phosphate  (intracellular)
   Genes: RAF_ORF1196

13. acetyl-CoA:enzyme N6-(dihydrolipoyl)lysine S-acetyltransferase (MNXR15075_i), EC 2.3.1.12
   dihydrolipoylprotein + acetyl-CoA(4-) <-> CoA + [Dihydrolipoyllysine-residue acetyltransferase] S-acetyldihydrolipoyllysine  (intracellular)
   Genes: RAF_ORF0639 or RAF_ORF0323 or RAF_ORF0324 or RAF_ORF0708 or RAF_ORF1130

14. (S)-malate:NAD+ oxidoreductase (MNXR3464_i), EC 1.1.1.299, 1.1.1.37, 1.1.1.38
   H(+) + NADH(2-) + oxaloacetate <-> NAD(+) + (S)-malate  (intracellular)
   Genes: RAF_ORF0481 or MetaCyc_GJCT_451_MONOMER

15. (S)-malate hydro-lyase (fumarate-forming) (MNXR2338_i), EC 4.2.1.2
   H2O + fumarate(2-) <-> (S)-malate  (intracellular)
   Genes: RAF_ORF0917 or MetaCyc_GJCT_864_MONOMER

16. enzyme N6-(dihydrolipoyl)lysine:NAD+ oxidoreductase (MNXR60456_i), EC 1.8.1.4
   H(+) + NADH(2-) + Enzyme N6-(lipoyl)lysine <-> dihydrolipoylprotein + NAD(+)  (intracellular)
   Genes: RAF_ORF0708 or RAF_ORF1130 or RAF_ORF0218 or RAF_ORF0219 or RAF_ORF0323 or RAF_ORF0324 or RAF_ORF0639

17. succinyl-CoA:enzyme N6-(dihydrolipoyl)lysine S-succinyltransferase (MNXR15076_i), EC 2.3.1.61
   dihydrolipoylprotein + succinyl-CoA(5-) <-> CoA + [Dihydrolipoyllysine-residue succinyltransferase] S-succinyldihydrolipoyllysine  (intracellular)
   Genes: RAF_ORF0218 or RAF_ORF0219 or RAF_ORF0708 or RAF_ORF1130

18. Isocitrate:NADP+ oxidoreductase (MNXR35657_i), EC 1.1.1.42
   H(+) + oxalatosuccinate(3-) + NADPH <-> NADP(+) + isocitrate(3-)  (intracellular)
   Genes: RAF_ORF0327

19. isocitrate hydro-lyase (cis-aconitate-forming) (MNXR30609_i), EC 4.2.1.3
   H2O + cis-aconitate(3-) <-> isocitrate(3-)  (intracellular)
   Genes: RAF_ORF1124

20. Succinate:CoA ligase (ADP-forming) (MNXR4958_i), EC 6.2.1.4, 6.2.1.5
   ADP + phosphate + succinyl-CoA(5-) <-> CoA + succinate(2-) + ATP  (intracellular)
   Genes: RAF_ORF0557 or RAF_ORF0558

21. Succinate:CoA ligase (GDP-forming) (MNXR55927_i), EC 6.2.1.4
   H(+) + CoA + succinate(2-) + GTP <-> GDP(2-) + phosphate + succinyl-CoA(5-)  (intracellular)
   Genes: RAF_ORF0557 or RAF_ORF0558

22. Succinate:CoA ligase (IDP-forming) (MNXR59181_i), EC 6.2.1.4
   H(+) + phosphate + IDP + succinyl-CoA(5-) <-> CoA + succinate(2-) + ITP(3-)  (intracellular)
   Genes: RAF_ORF0557 or RAF_ORF0558

23. Succinate:ubiquinone oxidoreductase (MNXR35686_i), EC 1.3.5.1
   succinate(2-) + Ubiquinone <-> Ubiquinol + fumarate(2-)  (intracellular)
   Genes: RAF_ORF0063 or RAF_ORF0157 or RAF_ORF0158 or RAF_ORF0159